Organism: Ancylobacter rudongensis. Proteins placed by automatic annotation (unreviewed entries).

Sub-pathway: GMP from XMP (L-Gln route)
Step 1 of 1: GMP synthase (glutamine-hydrolyzing) (EC 6.3.5.2). Genes: guaA (SAMN05660859_0270, A0A1G4US95)
  XMP + L-glutamine + ATP + H2O = GMP + L-glutamate + AMP + diphosphate + 2 H(+) [RHEA:11680]

Pathway: GMP biosynthesis (purine metabolism) in Ancylobacter rudongensis.
